# Cell cycle organisation > DNA replication > preinitiation > origin recognition complex > component ORC4

Organism: Zoysia japonica ssp. nagirizaki
Source: MapMan bin assignment (PLAZA 5.0)

Genes assigned to this bin (1):
- Zjn_sc00029.1.g02480.1.sm.mk

Identifier: 13.2.1.1.4
Parent bin: Cell cycle organisation > DNA replication > preinitiation > origin recognition complex
